A KEGG organism pathway
Organism: Edwardsiella ictaluri (Prokaryotes > Bacteria > Enterobacteria > Edwardsiella)
Derived from the reference map by orthology, which does not show that the pathway is active here.

## Genes
* NT01EI_3249: DNA mismatch repair protein MutS, putative [K03555]
* NT01EI_0407: DNA mismatch repair protein MutL, putative [K03572]
* NT01EI_3260: DNA mismatch repair endonuclease MutH, putative [K03573]
* NT01EI_0118: DNA helicase II, putative [K03657; EC 5.6.2.4]
* NT01EI_1286: exonuclease, putative [K01141; EC 3.1.11.1]
* NT01EI_3155: exodeoxyribonuclease VII, large subunit, putative [K03601; EC 3.1.11.6]
* NT01EI_1063: exodeoxyribonuclease VII, small subunit, putative [K03602; EC 3.1.11.6]
* NT01EI_3340: single-stranded-DNA-specific exonuclease RecJ, putative [K07462; EC 3.1.-.-]
* NT01EI_3536: single-stranded DNA-binding protein, putative [K03111]
* NT01EI_0854: DNA polymerase III, subunit alpha, putative [K02337; EC 2.7.7.7]
* NT01EI_0002: DNA polymerase III, beta subunit, putative [K02338; EC 2.7.7.7]
* NT01EI_1108: DNA polymerase III subunit tau, putative [K02343; EC 2.7.7.7]
* NT01EI_2938: DNA polymerase III, delta subunit, putative [K02340; EC 2.7.7.7]
* NT01EI_2363: DNA polymerase III subunit delta', putative [K02341; EC 2.7.7.7]
* NT01EI_3193: DNA polymerase III, epsilon subunit, putative [K02342; EC 2.7.7.7]
* NT01EI_1700: DNA polymerase III, theta subunit [K02345; EC 2.7.7.7]
* NT01EI_3456: DNA polymerase III, subunit chi, putative [K02339; EC 2.7.7.7]
* NT01EI_0552: DNA polymerase III, psi subunit, putative [K02344; EC 2.7.7.7]
* NT01EI_1249: DNA ligase, NAD-dependent, putative [K01972; EC 6.5.1.2]
* NT01EI_3136: DNA adenine methylase, putative [K06223; EC 2.1.1.72]
* NT01EI_3149: D12 class N6 adenine-specific DNA methyltransferase, putative [K06223; EC 2.1.1.72]
* NT01EI_3621: DNA adenine methylase family protein [K06223; EC 2.1.1.72]

The pathway described above: Mismatch repair - Edwardsiella ictaluri
KEGG pathway eic03430
Class: Genetic Information Processing > Replication and repair
